Organism: Anaerohalosphaera lusitana. Proteins placed by automatic annotation (unreviewed entries).

Sub-pathway: protein N(6)-(lipoyl)lysine from octanoyl-[acyl-carrier-protein]
Step 1 of 2: lipoyl(octanoyl) transferase (EC 2.3.1.181). Genes: lipB (STSP2_01557, A0A1U9NKR8)
  octanoyl-[ACP] + L-lysyl-[protein] = N(6)-octanoyl-L-lysyl-[protein] + holo-[ACP] + H(+) [RHEA:17665]
Step 2 of 2: lipoyl synthase (EC 2.8.1.8). Genes: lipA (STSP2_01556, A0A1U9NLM7)
  [[Fe-S] cluster scaffold protein carrying a second [4Fe-4S](2+) cluster] + N(6)-octanoyl-L-lysyl-[protein] + 2 oxidized [2Fe-2S]-[ferredoxin] + 2 S-adenosyl-L-methionine + 4 H(+) = [[Fe-S] cluster scaffold protein] + N(6)-[(R)-dihydrolipoyl]-L-lysyl-[protein] + 4 Fe(3+) + 2 hydrogen sulfide + 2 5'-deoxyadenosine + 2 L-methionine + 2 reduced [2Fe-2S]-[ferredoxin] [RHEA:16585]

Pathway: protein lipoylation via endogenous pathway (protein modification) in Anaerohalosphaera lusitana.
